MapMan bin: RNA processing > ribonuclease activities
Species: Chlamydomonas reinhardtii
Database: MapMan bin assignment (PLAZA 5.0)
Identifier: 16.6
Parent bin: RNA processing
Child terms with annotated genes: RNA processing > ribonuclease activities > endoribonuclease (RNase Z) (3); RNA processing > ribonuclease activities > protein-only ribonuclease (RNase P) (1); RNA processing > ribonuclease activities > RNA-dependent RNase P complex (6)

RNA processing > ribonuclease activities > endoribonuclease (RNase Z) (3):
- CHLRE_16g680678v5 (uncharacterized protein)
- CHLRE_01g039900v5 (uncharacterized protein)
- CHLRE_10g431400v5 (uncharacterized protein)

RNA processing > ribonuclease activities > protein-only ribonuclease (RNase P) (1):
CHLRE_13g563850v5

RNA processing > ribonuclease activities > RNA-dependent RNase P complex (6):
CHLRE_09g406550v5 CHLRE_04g214690v5 CHLRE_09g409500v5 CHLRE_01g026100v5 CHLRE_02g088050v5 CHLRE_03g184050v5
